Organism: Carpinus fangiana
Source: MapMan bin assignment (PLAZA 5.0)

Genes assigned to this bin (1):
- Cfa002538

MapMan bin: RNA processing > organelle machinery > RNA modification > C-to-U RNA editing > PPR-type RNA editing factor activities > RNA editing factor (LPA66)
Identifier: 16.11.3.3.4.53
Parent bin: RNA processing > organelle machinery > RNA modification > C-to-U RNA editing > PPR-type RNA editing factor activities
